# Pentose phosphate pathway - Cnuibacter physcomitrellae
KEGG pathway cphy00030
Organism: Cnuibacter physcomitrellae (Prokaryotes > Bacteria > Actinomycetota > Cnuibacter)
The steps and any description are KEGG's general ones. This genome's genes are matched to them by orthology.
Class: Metabolism > Carbohydrate metabolism

The pentose phosphate pathway is a process of glucose turnover that produces NADPH as reducing equivalents and pentoses as essential parts of nucleotides. There are two different phases in the pathway. One is irreversible oxidative phase in which glucose-6P is converted to ribulose-5P by oxidative decarboxylation, and NADPH is generated. The other is reversible non-oxidative phase in which phosphorylated sugars are interconverted to generate xylulose-5P, ribulose-5P, and ribose-5P. Phosphoribosyl pyrophosphate (PRPP) formed from ribose-5P is an activated compound used in the biosynthesis of histidine and purine/pyrimidine nucleotides. This pathway map also shows the Entner-Doudoroff pathway where 6-P-gluconate is dehydrated and then cleaved into pyruvate and glyceraldehyde-3P.

Pentose phosphate pathway (Pentose phosphate cycle) (module M00004, complete in this genome)
1. beta-D-Glucose 6-phosphate => D-Glucono-1,5-lactone 6-phosphate. beta-D-Glucose 6-phosphate + NADP+ <=> D-Glucono-1,5-lactone 6-phosphate + NADPH + H+ (R02736, EC 1.1.1.363, 1.1.1.49). Catalysed by glucose-6-phosphate 1-dehydrogenase: B5808_09065, B5808_12525. Alternatively: beta-D-Glucose 6-phosphate + NAD+ <=> D-Glucono-1,5-lactone 6-phosphate + NADH + H+ (R10907, EC 1.1.1.363). Catalysed by glucose-6-phosphate 1-dehydrogenase: B5808_09065, B5808_12525.
2. D-Glucono-1,5-lactone 6-phosphate => 6-Phospho-D-gluconate. D-Glucono-1,5-lactone 6-phosphate + H2O <=> 6-Phospho-D-gluconate (R02035, EC 3.1.1.31). Catalysed by 6-phosphogluconolactonase: B5808_09075.
3. 6-Phospho-D-gluconate => D-Ribulose 5-phosphate. 6-Phospho-D-gluconate + NADP+ <=> D-Ribulose 5-phosphate + CO2 + NADPH + H+ (R01528, EC 1.1.1.44). Catalysed by 6-phosphogluconate dehydrogenase: B5808_00015, B5808_11640. Alternatively: 6-Phospho-D-gluconate + NAD+ <=> D-Ribulose 5-phosphate + CO2 + NADH + H+ (R10221, EC 1.1.1.343). Catalysed by 6-phosphogluconate dehydrogenase: B5808_00015, B5808_11640.
4. D-Ribulose 5-phosphate <=> D-Xylulose 5-phosphate (R01529, EC 5.1.3.1). Catalysed by ribulose-phosphate 3-epimerase: B5808_09300.
5. From the product of step 3: D-Ribulose 5-phosphate <=> D-Ribose 5-phosphate. D-Ribose 5-phosphate <=> D-Ribulose 5-phosphate (R01056, EC 5.3.1.6). Catalysed by ribose 5-phosphate isomerase B: B5808_06480.
6. D-Ribose 5-phosphate + D-Xylulose 5-phosphate <=> Sedoheptulose 7-phosphate + D-Glyceraldehyde 3-phosphate. Sedoheptulose 7-phosphate + D-Glyceraldehyde 3-phosphate <=> D-Ribose 5-phosphate + D-Xylulose 5-phosphate (R01641, EC 2.2.1.1). Catalysed by transketolase: B5808_00760, B5808_00765, B5808_09050, B5808_20090, B5808_20095.
7. Sedoheptulose 7-phosphate + D-Glyceraldehyde 3-phosphate <=> D-Erythrose 4-phosphate + D-Fructose 6-phosphate (R08575, EC 2.2.1.2). Catalysed by transaldolase: B5808_09055.
8. D-Erythrose 4-phosphate + D-Xylulose 5-phosphate <=> D-Fructose 6-phosphate + D-Glyceraldehyde 3-phosphate. D-Fructose 6-phosphate + D-Glyceraldehyde 3-phosphate <=> D-Erythrose 4-phosphate + D-Xylulose 5-phosphate (R01067, EC 2.2.1.1). Catalysed by transketolase: B5808_00760, B5808_00765, B5808_09050, B5808_20090, B5808_20095.
9. D-Fructose 6-phosphate <=> alpha-D-Glucose 6-phosphate. alpha-D-Glucose 6-phosphate <=> D-Fructose 6-phosphate (R13199, EC 5.3.1.9). Catalysed by glucose-6-phosphate isomerase: B5808_09060; glucose-6-phosphate isomerase, archaeal: B5808_00725.
10. alpha-D-Glucose 6-phosphate <=> beta-D-Glucose 6-phosphate (R02739, EC 5.3.1.9). Catalysed by glucose-6-phosphate isomerase: B5808_09060; glucose-6-phosphate isomerase, archaeal: B5808_00725.

Formaldehyde assimilation, ribulose monophosphate pathway (module M00345, partly present)
1. D-Ribulose 5-phosphate + Formaldehyde <=> D-arabino-Hex-3-ulose 6-phosphate. Reaction R05338. No gene is listed for this step.
2. D-arabino-Hex-3-ulose 6-phosphate <=> D-Fructose 6-phosphate. Reaction R05339. No gene is listed for this step.
3. D-Fructose 6-phosphate => D-Fructose 1,6-bisphosphate. ATP + D-Fructose 6-phosphate <=> ADP + D-Fructose 1,6-bisphosphate (R00756, EC 2.7.1.11). Catalysed by ATP-dependent phosphofructokinase / diphosphate-dependent phosphofructokinase: B5808_09135.
4. D-Fructose 1,6-bisphosphate <=> D-Glyceraldehyde 3-phosphate. D-Fructose 1,6-bisphosphate <=> Glycerone phosphate + D-Glyceraldehyde 3-phosphate (R01068, EC 4.1.2.13). Catalysed by fructose-bisphosphate aldolase, class I: B5808_00330; fructose-bisphosphate aldolase, class II: B5808_11250; fructose-bisphosphate aldolase, class I: B5808_14780.

Further reactions
2-Dehydro-3-deoxy-6-phospho-D-gluconate <=> D-Glyceraldehyde 3-phosphate + Pyruvate (R05605, EC 4.1.2.14). Catalysed by 2-dehydro-3-deoxyphosphogluconate aldolase / (4S)-4-hydroxy-2-oxoglutarate aldolase: B5808_00700, B5808_01995, B5808_18575.
D-Ribose 5-phosphate <=> 5-Phospho-alpha-D-ribose 1-diphosphate. ATP + D-Ribose 5-phosphate <=> AMP + 5-Phospho-alpha-D-ribose 1-diphosphate (R01049, EC 2.7.6.1). Catalysed by ribose-phosphate pyrophosphokinase: B5808_05995.
2-Dehydro-3-deoxy-D-gluconate => 2-Dehydro-3-deoxy-6-phospho-D-gluconate. ATP + 2-Dehydro-3-deoxy-D-gluconate <=> ADP + 2-Dehydro-3-deoxy-6-phospho-D-gluconate (R01541, EC 2.7.1.45). Catalysed by 2-dehydro-3-deoxygluconokinase: B5808_01990, B5808_18570.
D-Xylulose 5-phosphate => D-Glyceraldehyde 3-phosphate. D-Xylulose 5-phosphate + Orthophosphate <=> Acetyl phosphate + D-Glyceraldehyde 3-phosphate + H2O (R01621, EC 4.1.2.9). Catalysed by xylulose-5-phosphate/fructose-6-phosphate phosphoketolase: B5808_15605.
D-Fructose 6-phosphate <=> D-Fructose 1,6-bisphosphate. Diphosphate + D-Fructose 6-phosphate <=> Orthophosphate + D-Fructose 1,6-bisphosphate (R00764, EC 2.7.1.90). Catalysed by ATP-dependent phosphofructokinase / diphosphate-dependent phosphofructokinase: B5808_09135.
D-Fructose 1,6-bisphosphate => D-Fructose 6-phosphate. D-Fructose 1,6-bisphosphate + H2O <=> D-Fructose 6-phosphate + Orthophosphate (R00762, EC 3.1.3.11). Catalysed by fructose-1,6-bisphosphatase II: B5808_11225.
alpha-D-Glucose 6-phosphate <=> beta-D-Fructose 6-phosphate (R02740, EC 5.3.1.9). Catalysed by glucose-6-phosphate isomerase: B5808_09060; glucose-6-phosphate isomerase, archaeal: B5808_00725.
D-Gluconic acid => 6-Phospho-D-gluconate. ATP + D-Gluconic acid <=> ADP + 6-Phospho-D-gluconate (R01737, EC 2.7.1.12). Catalysed by gluconokinase: B5808_01880.
D-Ribose <=> D-Ribose 5-phosphate. ATP + D-Ribose <=> ADP + D-Ribose 5-phosphate (R01051, EC 2.7.1.15). Catalysed by ribokinase: B5808_13100, B5808_16320.
alpha-D-Ribose 1-phosphate <=> D-Ribose 5-phosphate (R01057, EC 5.4.2.2). Catalysed by phosphoglucomutase: B5808_03070.
2-Deoxy-D-ribose 5-phosphate <=> D-Glyceraldehyde 3-phosphate. 2-Deoxy-D-ribose 5-phosphate <=> D-Glyceraldehyde 3-phosphate + Acetaldehyde (R01066, EC 4.1.2.4). Catalysed by deoxyribose-phosphate aldolase: B5808_07010, B5808_16295.
Deoxyribose <=> 2-Deoxy-D-ribose 5-phosphate. 2-Deoxy-D-ribose 5-phosphate + ADP <=> Deoxyribose + ATP (R02750, EC 2.7.1.15). Catalysed by ribokinase: B5808_13100, B5808_16320.

Modules complete in this genome
Pentose phosphate pathway (Pentose phosphate cycle) (M00004)
PRPP biosynthesis, ribose-5P => PRPP (M00005)
Pentose phosphate pathway, oxidative phase, glucose-6P => ribulose-5P (M00006)
Pentose phosphate pathway, non-oxidative phase, fructose-6P => ribose-5P (M00007)
